One subsystem of EMBL GEMs Bacillus selenitireducens MLS10, a genome-scale metabolic model of Bacillus selenitireducens MLS10: 10 reactions and 13 genes.
The model file names no subsystems; reactions are grouped by the subsystem or pathway that their identifiers have in BiGG, VMH, KEGG or MetaCyc, so a group may be only a fragment of its pathway.

1. D-serine dehydrogenase
   NADP+ + D-Serine <-> 2-Aminomalonate semialdehyde + H+ + NADPH  (cytosol)
   Genes: WP_013173617.1

2. L-serine dehydrogenase, EC 1.1.1.276
   NADP+ + L-Serine <-> 2-Aminomalonate semialdehyde + H+ + NADPH  (cytosol)
   Genes: WP_013173148.1 or WP_013173617.1

3. Glycerate kinase, EC 2.7.1.31
   ATP + (R)-Glycerate -> D-Glycerate 2-phosphate + ADP + H+  (cytosol)
   Genes: WP_013173709.1

4. Phosphoglycerate dehydrogenase, EC 1.1.1.95
   3-Phospho-D-glycerate + NAD+ -> 3-Phosphohydroxypyruvate + H+ + NADH  (cytosol)
   Genes: WP_013173096.1

5. Phosphoserine transaminase, EC 2.6.1.52
   3-Phosphohydroxypyruvate + L-Glutamate -> 2-Oxoglutarate + O-Phospho-L-serine  (cytosol)
   Genes: WP_041581952.1

6. Phosphoserine phosphatase (L-serine), EC 3.1.3.3
   H2O + O-Phospho-L-serine -> Phosphate + L-Serine  (cytosol)
   Genes: WP_013171505.1 or WP_013172869.1 or WP_013173813.1

7. Glycine hydroxymethyltransferase, reversible, EC 2.1.2.1
   L-Serine + 5,6,7,8-Tetrahydrofolate <-> Glycine + H2O + 5,10-Methylenetetrahydrofolate  (cytosol)
   Genes: WP_013174049.1

8. Glycine C-acetyltransferase, EC 2.3.1.37
   Acetyl-CoA + Glycine <-> L-2-Amino-3-oxobutanoate + CoA  (cytosol)
   Genes: WP_013172750.1

9. L-serine deaminase, EC 4.3.1.19
   L-Serine -> Ammonium + Pyruvate  (cytosol)
   Genes: WP_013172636.1 and WP_013172637.1

10. L-threonine dehydrogenase, EC 1.1.1.103
   NAD+ + L-Threonine -> L-2-Amino-3-oxobutanoate + H+ + NADH  (cytosol)
   Genes: WP_013172749.1

Subsystem: Glycine and Serine Metabolism